A KEGG organism pathway
Organism: Wallemia mellicola (Eukaryotes > Fungi > Basidiomycetes > Wallemiomycetes)
Derived from the reference map by orthology, which does not show that the pathway is active here.
Only part of this genome's gene assignments is listed here.

Reaction sequence 1:
Step 1: Palmitoyl-CoA + L-Serine => 3-Dehydrosphinganine. Palmitoyl-CoA + L-Serine <=> 3-Dehydrosphinganine + CoA + CO2 (R01281, EC 2.3.1.50). Catalysed by serine palmitoyltransferase: WALSEDRAFT_32684, WALSEDRAFT_68673.
Step 2: 3-Dehydrosphinganine => Sphinganine. Sphinganine + NADP+ <=> 3-Dehydrosphinganine + NADPH + H+ (R02978, EC 1.1.1.102). Catalysed by 3-dehydrosphinganine reductase: WALSEDRAFT_40785.
Step 3: Sphinganine => Dihydroceramide. Acyl-CoA + Sphinganine <=> CoA + Dihydroceramide (R06517, EC 2.3.1.297). Catalysed by very-long-chain ceramide synthase: WALSEDRAFT_51066, WALSEDRAFT_60068.
Step 4: Dihydroceramide => N-Acylsphingosine. Dihydroceramide + 2 Ferrocytochrome b5 + Oxygen + 2 H+ <=> N-Acylsphingosine + 2 Ferricytochrome b5 + 2 H2O (R06519, EC 1.14.19.17). Catalysed by sphingolipid 4-desaturase/C4-monooxygenase: WALSEDRAFT_31605.

Reaction sequence 2:
Step 1: Sphingosine => Sphingosine 1-phosphate. Sphingosine + ATP <=> Sphingosine 1-phosphate + ADP (R01926, EC 2.7.1.91). Catalysed by sphingosine kinase: WALSEDRAFT_21414, WALSEDRAFT_61561.
Step 2: Sphingosine 1-phosphate => Ethanolamine phosphate. Sphingosine 1-phosphate <=> Ethanolamine phosphate + Hexadecenal (R06516, EC 4.1.2.27). Catalysed by sphinganine-1-phosphate aldolase: WALSEDRAFT_29699.

Further reactions:
- N-Acylsphingosine => Glucosylceramide. UDP-glucose + N-Acylsphingosine <=> UDP + Glucosylceramide (R01497, EC 2.4.1.80). Catalysed by ceramide glucosyltransferase: WALSEDRAFT_37085.
- Sphinganine => Sphinganine 1-phosphate. ATP + Sphinganine <=> ADP + Sphinganine 1-phosphate (R02976, EC 2.7.1.91). Catalysed by sphingosine kinase: WALSEDRAFT_21414, WALSEDRAFT_61561.
- Sphinganine 1-phosphate => Ethanolamine phosphate. Sphinganine 1-phosphate <=> Ethanolamine phosphate + Hexadecanal (R02464, EC 4.1.2.27). Catalysed by sphinganine-1-phosphate aldolase: WALSEDRAFT_29699.
- Sphinganine => Phytosphingosine. Sphinganine + 2 Ferrocytochrome b5 + Oxygen + 2 H+ <=> Phytosphingosine + 2 Ferricytochrome b5 + H2O (R06525, EC 1.14.18.5). Catalysed by sphinganine C4-monooxygenase: WALSEDRAFT_40171.
- Phytosphingosine => Phytoceramide. C26-CoA + Phytosphingosine <=> CoA + Phytoceramide (R06527, EC 2.3.1.297). Catalysed by very-long-chain ceramide synthase: WALSEDRAFT_51066, WALSEDRAFT_60068.
- Dihydroceramide => Phytoceramide. Dihydroceramide + 2 Ferrocytochrome b5 + Oxygen + 2 H+ <=> Phytoceramide + 2 Ferricytochrome b5 + H2O (R06526, EC 1.14.18.5). Catalysed by sphinganine C4-monooxygenase: WALSEDRAFT_40171.
- Sphingomyelin => N-Acylsphingosine. Sphingomyelin + H2O <=> N-Acylsphingosine + Choline phosphate (R02541, EC 3.1.4.12). Catalysed by sphingomyelin phosphodiesterase 2: WALSEDRAFT_40159.
- Digalactosylceramide => Galactosylceramide. Digalactosylceramide + H2O <=> Galactosylceramide + D-Galactose (R04019, EC 3.2.1.22). Catalysed by alpha-galactosidase: WALSEDRAFT_59422.
- Gangliotriaosylceramide-II3 sulfate => Lactosylceramide sulfate. Gangliotriaosylceramide-II3 sulfate + H2O <=> Lactosylceramide sulfate + N-Acetyl-D-galactosamine (R12963, EC 3.2.1.52). Catalysed by hexosaminidase: WALSEDRAFT_60918.
- Globoside => alpha-D-Galactosyl-(1->4)-beta-D-galactosyl-(1->4)-beta-D-glucosyl-(1<->1)-ceramide. alpha-D-Galactosyl-(1->4)-beta-D-galactosyl-(1->4)-beta-D-glucosyl-(1<->1)-ceramide + N-Acetyl-D-galactosamine <=> Globoside + H2O (R04184, EC 3.2.1.52). Catalysed by hexosaminidase: WALSEDRAFT_60918.
- alpha-D-Galactosyl-(1->4)-beta-D-galactosyl-(1->4)-beta-D-glucosyl-(1<->1)-ceramide => Lactosylceramide. alpha-D-Galactosyl-(1->4)-beta-D-galactosyl-(1->4)-beta-D-glucosyl-(1<->1)-ceramide + H2O <=> D-Galactose + Lactosylceramide (R03618, EC 3.2.1.22). Catalysed by alpha-galactosidase: WALSEDRAFT_59422.
- N-Acetyl-D-galactosaminyl-(N-acetylneuraminyl)-D-galactosyl-D-glucosylceramide => GM3. N-Acetyl-D-galactosaminyl-(N-acetylneuraminyl)-D-galactosyl-D-glucosylceramide + H2O <=> GM3 + N-Acetyl-D-galactosamine (R04586, EC 3.2.1.52). Catalysed by hexosaminidase: WALSEDRAFT_60918.
- GA2 => Lactosylceramide. GA2 + H2O <=> Lactosylceramide + N-Acetyl-D-galactosamine (R03492, EC 3.2.1.52). Catalysed by hexosaminidase: WALSEDRAFT_60918.

This pathway is Sphingolipid metabolism - Wallemia mellicola.
KEGG pathway wse00600
Class: Metabolism > Lipid metabolism

Modules complete in this genome:
- Sphingosine degradation (M00100)
- Ceramide biosynthesis (M00094)
